Organism: Gossypium hirsutum
Source: MapMan bin assignment (PLAZA 5.0)

Genes assigned to this bin (4):
Gohir.A01G101600 Gohir.A05G373500 Gohir.D01G086700 Gohir.D04G042100

MapMan bin: Cell cycle organisation > cell cycle control > cyclin-dependent regulation > cyclin-dependent protein kinase complex > catalytic component CDKB
Identifier: 13.1.1.2.2
Parent bin: Cell cycle organisation > cell cycle control > cyclin-dependent regulation > cyclin-dependent protein kinase complex
